EMBL GEMs Intrasporangium oryzae NRRL B 24470: Transport, Outer Membrane Porin
Organism: Intrasporangium oryzae NRRL B 24470
45 reactions and 1 gene.
The model file names no subsystems; reactions are grouped by the subsystem or pathway that their identifiers have in BiGG, VMH, KEGG or MetaCyc, so a group may be only a fragment of its pathway.

1. Adenine transport via diffusion (extracellular to periplasm) (ADEtex)
   Adenine [extracellular space] ⇌ Adenine [periplasm]

2. Agmatine transport via diffusion (extracellular to periplasm) (AGMtex)
   Agmatine [extracellular space] ⇌ Agmatine [periplasm]

3. AMP transport via diffusion (extracellular to periplasm) (AMPtex)
   AMP [extracellular space] ⇌ AMP [periplasm]

4. L-asparagine transport via diffusion (extracellular to periplasm) (ASNtex)
   L-Asparagine [extracellular space] ⇌ L-Asparagine [periplasm]

5. Arsenite transport via diffusion (extracellular to periplasm) (ASO3tex)
   Arsenite [extracellular space] ⇌ Arsenite [periplasm]

6. L-aspartate transport via diffusion (extracellular to periplasm) (ASPtex)
   L-Aspartate [extracellular space] ⇌ L-Aspartate [periplasm]

7. Chitobiose transport via diffusion (extracellular to periplasm) (CHTBStex)
   N,N'-diacetylchitobiose [extracellular space] ⇌ N,N'-diacetylchitobiose [periplasm]

8. Cellobiose transport transport via diffusion extracellular to periplasm (CLBtex)
   Cellobiose [extracellular space] ⇌ Cellobiose [periplasm]
   Genes: WP_034804935.1

9. Cellobiose transport via permease (CLBtpp)
   Cellobiose [periplasm] → Cellobiose [cytosol]

10. CMP transport via diffusion (extracellular to periplasm) (CMPtex)
   CMP [extracellular space] ⇌ CMP [periplasm]

11. Cobalt (Co+2) transport via diffusion (extracellular to periplasm) (COBALT2tex)
   Co2+ [extracellular space] ⇌ Co2+ [periplasm]

12. L-carnitine transport via diffusion (extracellular to periplasm) (CRNtex)
   L-Carnitine [extracellular space] ⇌ L-Carnitine [periplasm]

13. DAMP transport via diffusion (extracellular to periplasm) (DAMPtex)
   DAMP [extracellular space] ⇌ DAMP [periplasm]

14. D-arabinose transport via diffusion (extracellular to periplasm) (DARBtex)
   D Arabinose [extracellular space] ⇌ D Arabinose [periplasm]
   Genes: WP_034804935.1

15. Decanoate transport via diffusion (extracellular to periplasm) (DCAtex)
   Decanoate (n-C10:0) [extracellular space] ⇌ Decanoate (n-C10:0) [periplasm]

16. DCMP transport via diffusion (extracellular to periplasm) (DCMPtex)
   DCMP [extracellular space] ⇌ DCMP [periplasm]

17. DGMP transport via diffusion (extracellular to periplasm) (DGMPtex)
   DGMP [extracellular space] ⇌ DGMP [periplasm]

18. Deoxyguanosine transport via diffusion (extracellular to periplasm) (DGSNtex)
   Deoxyguanosine [extracellular space] ⇌ Deoxyguanosine [periplasm]

19. DTMP transport via diffusion (extracellular to periplasm) (DTMPtex)
   DTMP [extracellular space] ⇌ DTMP [periplasm]

20. Glycero-3-phosphoethanolamine transport via diffusion (extracellular to periplasm) (G3PEtex)
   Sn-Glycero-3-phosphoethanolamine [extracellular space] ⇌ Sn-Glycero-3-phosphoethanolamine [periplasm]

21. L-glutamine transport via diffusion (extracellular to periplasm) (GLNtex)
   L-Glutamine [extracellular space] ⇌ L-Glutamine [periplasm]

22. Glycerol-3-phosphate transport via diffusion (extracellular to periplasm) (GLYC3Ptex)
   Glycerol 3-phosphate [extracellular space] ⇌ Glycerol 3-phosphate [periplasm]

23. GMP transport via diffusion (extracellular to periplasm) (GMPtex)
   GMP [extracellular space] ⇌ GMP [periplasm]

24. H2O transport via diffusion (extracellular to periplasm) (H2Otex)
   H2O [extracellular space] ⇌ H2O [periplasm]
   Genes: none (spontaneous)

25. Mercury (Hg+2) transport via diffusion (extracellular to periplasm) (HG2tex)
   Hg2+ [extracellular space] ⇌ Hg2+ [periplasm]

26. L-isoleucine transport via diffusion (extracellular to periplasm) (ILEtex)
   L-Isoleucine [extracellular space] ⇌ L-Isoleucine [periplasm]

27. IMP transport via diffusion (extracellular to periplasm) (IMPtex)
   IMP [extracellular space] ⇌ IMP [periplasm]

28. Methanol transport via diffusion (extracellular to periplasm) (MEOHtex)
   Methanol [extracellular space] ⇌ Methanol [periplasm]

29. Ammonia transport via diffusion (extracellular to periplasm) (NH4tex)
   Ammonium [extracellular space] ⇌ Ammonium [periplasm]
   Genes: none (spontaneous)

30. Nickel transport via diffusion (extracellular to periplasm) (NI2tex)
   Nickel [extracellular space] ⇌ Nickel [periplasm]

31. Octanoate transport via diffusion (extracellular to periplasm) (OCTAtex)
   Octanoate (n-C8:0) [extracellular space] ⇌ Octanoate (n-C8:0) [periplasm]

32. L-phenylalanine transport via diffusion (extracellular to periplasm) (PHEtex)
   L-Phenylalanine [extracellular space] ⇌ L-Phenylalanine [periplasm]

33. Propionate transport via diffusion (PPAtex)
   Propionate (n-C3:0) [extracellular space] ⇌ Propionate (n-C3:0) [periplasm]

34. Putrescine transport via diffusion (extracellular to periplasm) (PTRCtex)
   Putrescine [extracellular space] ⇌ Putrescine [periplasm]

35. Ribose transport via diffusion (extracellular to periplasm) (RIBtex)
   D-Ribose [extracellular space] ⇌ D-Ribose [periplasm]

36. Shikimate transport via diffusion (extracellular to periplasm) (SKMtex)
   Shikimate [extracellular space] ⇌ Shikimate [periplasm]

37. Spermidine transport via diffusion (extracellular to periplasm) (SPMDtex)
   Spermidine [extracellular space] ⇌ Spermidine [periplasm]

38. D-tartrate transport via diffusion (extracellular to periplasm) (TARTRDtex)
   D-tartrate [extracellular space] ⇌ D-tartrate [periplasm]

39. Thiamine transport via diffusion (extracellular to periplasm) (THMtex)
   Thiamin [extracellular space] ⇌ Thiamin [periplasm]

40. L-tyrosine transport via diffusion (extracellular to periplasm) (TYRtex)
   L-Tyrosine [extracellular space] ⇌ L-Tyrosine [periplasm]

41. UMP transport via diffusion (extracellular to periplasm) (UMPtex)
   UMP [extracellular space] ⇌ UMP [periplasm]

42. Uracil transport via diffusion (extracellular to periplasm) (URAtex)
   Uracil [extracellular space] ⇌ Uracil [periplasm]

43. L-valine transport via diffusion (extracellular to periplasm) (VALtex)
   L-Valine [extracellular space] ⇌ L-Valine [periplasm]

44. XMP transport via diffusion (extracellular to periplasm) (XMPtex)
   Xanthosine 5'-phosphate [extracellular space] ⇌ Xanthosine 5'-phosphate [periplasm]

45. Zinc (Zn+2) transport via diffusion (extracellular to periplasm) (Zn2tex)
   Zinc [extracellular space] ⇌ Zinc [periplasm]